4-aminobutanoate degradation I

Organism: Helianthus annuus
Source: SunflowerCyc enzyme list, placed on PMN pathways by enzyme name (computationally predicted pathway/genome database)

Identifier: PWY-6535
Synonyms: γ-amino-butyrate shunt; GABA degradation; 4-aminobutyrate degradation I; 4-aminobutanoic acid degradation I
Pathway class: 4-Aminobutanoate Degradation
Part of: GABA shunt II
Linked pathways: 4-aminobutanoate -> putrescine degradation I -> putrescine degradation II; succinate -> TCA cycle I (prokaryotic)
Evidence in the reference record: experimental

Summary (from the reference record of this pathway):
General Background 4-aminobutanoate (GABA) is the major inhibitory neurotransmitter in the mammalian brain. Recent findings suggest that GABA has a role as a signal molecule in plants as well [PMID 15003233]. In animals and plants GABA is produced by the cytosolic enzyme glutamate decarboxylase. The most common path for GABA degradation involves transamination to succinate semialdehyde, followed by oxidation to succinate. Diiferent variants of both enzymes are known. The amino-group acceptor for the transamination can be either 2-oxoglutarate (e.g. in mammalian brain [PMID 13044808]) or pyruvate (e.g. in the plant Arabidopsis thaliana ler ). Different variants of the second enzyme, succinate semialdehyde dehydrogenase, were shown to possess different cofactor requirement, for either NAD+, NADP+, or NAD(P)+. The action of glutamate decarboxylase, γ-aminobutyrate aminotransferase and succinate semialdehyde dehydrogenase, combined, defines a short pathway known as the "GABA shunt", since it can channel glutamate into the TCA cycle I (prokaryotic), bypassing two steps of that cycle. While there is no evidence for a special role for GABA in bacteria, the capabillity to degrade it exists in many strains. GABA is present in the environment as a product of plant and animal tissue decay, and many bacteria can synthesize GABA as an intermediate in the degradation of putrescine (see putrescine degradation). The first indication for a bacterial pathway for GABA degradation was found in Pseudomonas fluorescens [PMID 13654294, 13654295]. While some organisms, like Pseudomonas fluorescens, can grow on GABA as the sole carbon and nitrogen source, others, such as Bacillus subtilis, can grow on it only as a nitrogen source [PMID 8951816, 12123465]. About This Pathway This variant of the pathway includes a 2-oxoglutarate-dependent 4-aminobutyrate transaminase and an NAD+-dependent dehydrogenase. This combination of enzymes has been documented in bacteria and animals and in some plants. The transaminase found in animals and bacteria utilizes 2-oxoglutarate (e.g. in mammalian brain [PMID 13044808]). While this form of enzyme appears to be a minor form in plants, studies of ripening tomatoes have shown that in this plant 2-oxoglutarate-dependent activity is significantly higher (4200 times) than pyruvate-dependent activity [PMID 18713763]. Regarding the hydrogenase, NAD-specific variant have been studied from many bacteria, fungi, plants and animals [PMID 6995433, 18713763, 3190233].

Reaction steps:
1. 4-aminobutanoate + 2-oxoglutarate => succinate semialdehyde + L-glutamate (EC 2.6.1.19; GABATRANSAM-RXN)
   enzyme: 4-aminobutyrate aminotransferase, encoded by HanXRQChr14g0446441, HanXRQChr08g0214751
2. succinate semialdehyde + H2O + NAD+ => succinate + NADH + 2 H+ (EC 1.2.1.24; SUCCINATE-SEMIALDEHYDE-DEHYDROGENASE-RXN)
   enzyme: succinate semialdehyde dehydrogenase (NAD+), encoded by HanXRQChr07g0190661, HanXRQChr07g0190721, HanXRQChr13g0419821, HanXRQChr12g0382601, HanXRQChr12g0382611, HanXRQChr12g0370121, HanXRQChr01g0013711, HanXRQChr01g0005221, HanXRQChr02g0046641, HanXRQChr11g0335851, HanXRQChr11g0335861, HanXRQChr11g0335841

Genes (14): HanXRQChr14g0446441, HanXRQChr08g0214751, HanXRQChr07g0190661, HanXRQChr07g0190721, HanXRQChr13g0419821, HanXRQChr12g0382601, HanXRQChr12g0382611, HanXRQChr12g0370121, HanXRQChr01g0013711, HanXRQChr01g0005221, HanXRQChr02g0046641, HanXRQChr11g0335851, HanXRQChr11g0335861, HanXRQChr11g0335841
